Glycerophospholipid metabolism in Gulosibacter macacae

Class: Membrane lipid metabolism. Proteins placed by automatic annotation (unreviewed entries).

Member: glycerol-3-phosphate dehydrogenase [NAD(P)(+)] (EC 1.1.1.94); glycerol-3-phosphate dehydrogenase (NAD(+)) (EC 1.1.1.8). Genes: gpsA (EG850_09765, A0A3P3VV31)
  sn-glycerol 3-phosphate + NAD(+) = dihydroxyacetone phosphate + NADH + H(+) [RHEA:11092]
  sn-glycerol 3-phosphate + NADP(+) = dihydroxyacetone phosphate + NADPH + H(+) [RHEA:11096]
